# Linoleic acid metabolism - Cavia porcellus (domestic guinea pig)
KEGG pathway cpoc00591
Organism: Cavia porcellus (domestic guinea pig) (Eukaryotes > Animals > Mammals > Rodents)
The steps and any description are KEGG's general ones. This genome's genes are matched to them by orthology.
Class: Metabolism > Lipid metabolism

[Reactions]
* Phosphatidylcholine => Linoleate. Phosphatidylcholine + H2O <=> 1-Acyl-sn-glycero-3-phosphocholine + Linoleate (R07064, EC 3.1.1.4). Catalysed by secretory phospholipase A2: Pla2g2a (100135599), Pla2g12a (100713638), Pla2g12b (100716470), Pla2g2c (100727590), Pla2g2f (100727867), Pla2g2d (100728149), Pla2g5 (100728430), 100731109, Pla2g3 (100731689), Pla2g2e (100732208), Pla2g1b (100732984), Pla2g10 (100733072); phospholipase B1, membrane-associated: Plb1 (100135633); cytosolic phospholipase A2: Pla2g4a (100715719), Pla2g4e (100721732), Pla2g4d (100734841), Pla2g4f (100735123); calcium-independent phospholipase A2: Pla2g6 (100726758); HRAS-like suppressor 3: Plaat3 (100723254), 100731098.
* Linoleate => 9(10)-EpOME. Linoleate + Oxygen + NADPH + H+ <=> 9(10)-EpOME + NADP+ + H2O (R07055, EC 1.14.14.1, 1.14.14.-). Catalysed by cytochrome P450 family 1 subfamily A2: Cyp1a2 (100135513); cytochrome P450 family 2 subfamily C: 100716044, 100719102; cytochrome P450 family 2 subfamily E1: 100727914; cytochrome P450 family 3 subfamily A: Cyp3a17 (100301487), Cyp3a14 (100379244), Cyp3a15 (100379245), 100719785, 100734717, 100734998.
* Linoleate => 12(13)-EpOME. Linoleate + Oxygen + NADPH + H+ <=> 12(13)-EpOME + NADP+ + H2O (R07056, EC 1.14.14.1, 1.14.14.-). Catalysed by cytochrome P450 family 1 subfamily A2: Cyp1a2; cytochrome P450 family 2 subfamily C: 100716044, 100719102; cytochrome P450 family 2 subfamily E1: 100727914; cytochrome P450 family 3 subfamily A: Cyp3a17, Cyp3a14, Cyp3a15, 100719785, 100734717, 100734998.
